bacterium 19MO02SH05
====================

Carbohydrate-active enzymes of this genome, by CAZy family (locus or protein name [GenBank protein]).
Taxonomy ID: 2920696
Lineage: cellular organisms; Bacteria; unclassified Bacteria
Glycoside Hydrolases (GH) in 35 proteins; GlycosylTransferases (GT) in 21 proteins; Polysaccharide Lyases (PL) in 3 proteins; Carbohydrate Esterases (CE) in 5 proteins; Auxiliary Activitys (AA) in 1 proteins; Carbohydrate-Binding Modules (CBM) in 13 proteins

GH1
  MRL64_08215 [XAG60329.1]
GH2
  MRL64_17635 [XAG62745.1]
GH3
  MRL64_03375 (NagZ) [XAG61847.1]
GH9
  MRL64_02630 [XAG61711.1]
GH13
  MRL64_13985 [XAG63106.1]
  MRL64_14475 [XAG63193.1]
  MRL64_08230 [XAG60332.1]
  MRL64_09655 (TreC) [XAG60587.1]
  MRL64_19025 [XAG62994.1]
  MRL64_08310 [XAG60346.1]
GH18+CBM5
  MRL64_19100 [XAG63006.1]
GH20
  MRL64_02625 [XAG61710.1]
  MRL64_03905 [XAG61936.1]
  MRL64_08355 [XAG60354.1]
GH23
  MRL64_09855 (MltF) [XAG60624.1]
  MRL64_11585 (MltC) [XAG60934.1]
  MRL64_03410 [XAG62512.1]
GH23+CBM50+CBM50+CBM50
  MRL64_03810 [XAG61921.1]
GH31+CBM32+CBM51+CBM32
  MRL64_13890 [XAG63513.1]
GH32
  MRL64_08195 [XAG60325.1]
GH36
  MRL64_17630 [XAG62744.1]
GH73
  MRL64_04015 (FlgJ) [XAG61954.1]
GH77
  MRL64_19125 (MalQ) [XAG63011.1]
GH94
  MRL64_02620 [XAG61709.1]
GH102
  MRL64_10470 (MltA) [XAG60732.1]
GH103
  MRL64_04935 [XAG62113.1]
GH133
  MRL64_19035 [XAG62996.1]
GHnc
  MRL64_06935 [XAG62550.1]
  MRL64_03215 [XAG61818.1]
  MRL64_08710 (MltG) [XAG60418.1]
  MRL64_09590 [XAG60578.1]
GT1
  MRL64_02060 [XAG61611.1]
GT2
  MRL64_12740 [XAG61111.1]
  MRL64_12875 [XAG61137.1]
  MRL64_12685 [XAG61102.1]
GT4
  MRL64_12870 [XAG61136.1]
  MRL64_12720 [XAG61107.1]
GT5
  MRL64_05965 (GlgA) [XAG62534.1]
GT9
  MRL64_12865 [XAG61135.1]
  MRL64_12840 (WaaF) [XAG61131.1]
  MRL64_12880 [XAG61138.1]
GT14
  MRL64_12725 [XAG61108.1]
GT19
  MRL64_03760 (LpxB) [XAG61911.1]
GT25
  MRL64_12835 [XAG61130.1]
GT28
  MRL64_10820 (MurG) [XAG60798.1]
GT30
  MRL64_12845 (WaaA) [XAG61132.1]
GT32
  MRL64_12830 [XAG61129.1]
GT35
  MRL64_19130 [XAG63012.1]
GT51
  MRL64_02465 (MrcB) [XAG61684.1]
  MRL64_01330 [XAG61476.1]
GT119
  MRL64_10825 (FtsW) [XAG60799.1]
  MRL64_09585 (RodA) [XAG60577.1]
PL2
  MRL64_18765 [XAG62945.1]
PL9
  MRL64_18735 [XAG62939.1]
PL22
  MRL64_18780 [XAG62948.1]
CE8+CE12
  MRL64_18725 [XAG62937.1]
CE9
  MRL64_13880 (NagA) [XAG63086.1]
  MRL64_09375 (NagA) [XAG60539.1]
CE11
  MRL64_10795 (LpxC) [XAG60793.1]
AA10+CBM5
  MRL64_13810 [XAG63072.1]
CBM5+GH18
  MRL64_18315 [XAG62864.1]
CBM34+GH13
  MRL64_08235 (MalZ) [XAG62564.1]
CBM48+GH13
  MRL64_19120 (GlgB) [XAG63010.1]
  MRL64_19060 (GlgX) [XAG62999.1]
CBM50
  MRL64_11115 (NlpD) [XAG60846.1]
  MRL64_14295 [XAG63161.1]
  MRL64_13480 [XAG62614.1]
CBM50+CBM50+CBM50
  MRL64_12115 [XAG61014.1]